One subsystem of EMBL GEMs Hoyosella subflava DQS3 9A1, a genome-scale metabolic model of Hoyosella subflava DQS3 9A1: 11 reactions and 11 genes.
The model file names no subsystems; reactions are grouped by the subsystem or pathway that their identifiers have in BiGG, VMH, KEGG or MetaCyc, so a group may be only a fragment of its pathway.

- NADP+ + Beta D glucose 6 phosphate → 6-phospho-D-glucono-1,5-lactone + H+ + NADPH in the cytosol. Beta-D-Glucose-6-phosphate NADP+ 1-oxoreductase (EC 1.1.1.49), encoded by WP_013808475.1 or WP_083826685.1.
- D-Glucose 6-phosphate + NADP+ ⇌ 6-phospho-D-glucono-1,5-lactone + H+ + NADPH in the cytosol. Glucose 6-phosphate dehydrogenase (EC 1.1.1.49), encoded by WP_013808475.1 or WP_083826685.1.
- 6-phospho-D-glucono-1,5-lactone + H2O → 6-Phospho-D-gluconate + H+ in the cytosol. 6-phosphogluconolactonase (EC 3.1.1.31), encoded by WP_013806691.1.
- 6-Phospho-D-gluconate → 2-Dehydro-3-deoxy-D-gluconate 6-phosphate + H2O in the cytosol. 6-phosphogluconate dehydratase (EC 4.2.1.12), encoded by WP_013808476.1.
- 2-Dehydro-3-deoxy-D-gluconate 6-phosphate → Glyceraldehyde 3-phosphate + Pyruvate in the cytosol. 2-dehydro-3-deoxy-phosphogluconate aldolase (EC 4.1.2.55), encoded by WP_013808478.1.
- Glyceraldehyde 3-phosphate + Sedoheptulose 7-phosphate ⇌ D-Erythrose 4-phosphate + D-Fructose 6-phosphate in the cytosol. Transaldolase (EC 2.2.1.2), encoded by WP_013806692.1.
- D-Erythrose 4-phosphate + D-Xylulose 5-phosphate ⇌ D-Fructose 6-phosphate + Glyceraldehyde 3-phosphate in the cytosol. Transketolase (EC 2.2.1.1), encoded by WP_013806693.1 or WP_013808035.1.
- Alpha-D-Ribose 5-phosphate + D-Xylulose 5-phosphate ⇌ Glyceraldehyde 3-phosphate + Sedoheptulose 7-phosphate in the cytosol. Transketolase (EC 2.2.1.1), encoded by WP_013806693.1 or WP_013808035.1.
- 6-Phospho-D-gluconate + NADP+ → CO2 + NADPH + D-Ribulose 5-phosphate in the cytosol. Phosphogluconate dehydrogenase (EC 1.1.1.44), encoded by WP_013807920.1.
- D-Ribulose 5-phosphate ⇌ D-Xylulose 5-phosphate in the cytosol. Ribulose 5-phosphate 3-epimerase (EC 5.1.3.1), encoded by WP_083826503.1.
- Alpha-D-Ribose 5-phosphate ⇌ D-Ribulose 5-phosphate in the cytosol. Ribose-5-phosphate isomerase (EC 5.3.1.6), encoded by WP_013805882.1.

Genes: WP_013808478.1, WP_013808476.1, WP_013808475.1, WP_083826685.1, WP_013807920.1, WP_013806691.1, WP_083826503.1, WP_013805882.1, WP_013806692.1, WP_013806693.1, WP_013808035.1

Subsystem: Pentose phosphate pathway